Tryptophan metabolism - Myotis myotis (greater mouse-eared bat)
KEGG pathway mmyo00380
Organism: Myotis myotis (greater mouse-eared bat) (Eukaryotes > Animals > Mammals > Chiroptera)
Genes are placed on KEGG's reference pathway by orthology. The organism may not use every step.
Class: Metabolism > Amino acid metabolism

## Tryptophan metabolism, tryptophan => kynurenine => 2-aminomuconate (module M00038, complete in this genome)
1. L-Tryptophan => L-Formylkynurenine. L-Tryptophan + Oxygen <=> L-Formylkynurenine (R00678, EC 1.13.11.11, 1.13.11.52). Catalysed by tryptophan 2,3-dioxygenase: TDO2 (118658599); indoleamine 2,3-dioxygenase: IDO1 (118651942), IDO2 (118652090).
2. L-Formylkynurenine => L-Kynurenine. L-Formylkynurenine + H2O <=> Formate + L-Kynurenine (R01959, EC 3.5.1.9). Catalysed by arylformamidase: AFMID (118671115).
3. L-Kynurenine => 3-Hydroxy-L-kynurenine. L-Kynurenine + Oxygen + NADPH + H+ <=> 3-Hydroxy-L-kynurenine + NADP+ + H2O (R01960, EC 1.14.13.9). Catalysed by kynurenine 3-monooxygenase: KMO (118678883).
4. 3-Hydroxy-L-kynurenine => 3-Hydroxyanthranilate. 3-Hydroxy-L-kynurenine + H2O <=> 3-Hydroxyanthranilate + L-Alanine (R02668, EC 3.7.1.3). Catalysed by kynureninase: KYNU (118662159).
5. 3-Hydroxyanthranilate => 2-Amino-3-carboxymuconate semialdehyde. 3-Hydroxyanthranilate + Oxygen <=> 2-Amino-3-carboxymuconate semialdehyde (R02665, EC 1.13.11.6). Catalysed by 3-hydroxyanthranilate 3,4-dioxygenase: HAAO (118669058).
6. 2-Amino-3-carboxymuconate semialdehyde => 2-Aminomuconate semialdehyde. 2-Amino-3-carboxymuconate semialdehyde <=> 2-Aminomuconate semialdehyde + CO2 (R04323, EC 4.1.1.45). Catalysed by aminocarboxymuconate-semialdehyde decarboxylase: ACMSD (118661990).
7. 2-Aminomuconate semialdehyde => 2-Aminomuconate. 2-Aminomuconate semialdehyde + NAD+ + H2O <=> 2-Aminomuconate + H+ + NADH (R03889, EC 1.2.1.32). Catalysed by aminomuconate-semialdehyde dehydrogenase: ALDH8A1 (118660522).

## Melatonin biosynthesis, animals, tryptophan => serotonin => melatonin (module M00037, complete in this genome)
1. L-Tryptophan => 5-Hydroxy-L-tryptophan. Tetrahydrobiopterin + L-Tryptophan + Oxygen <=> 5-Hydroxy-L-tryptophan + Dihydrobiopterin + H2O (R01814, EC 1.14.16.4). Catalysed by tryptophan 5-monooxygenase: TPH2 (118651936), TPH1 (118663522).
2. 5-Hydroxy-L-tryptophan => Serotonin. 5-Hydroxy-L-tryptophan <=> Serotonin + CO2 (R02701, EC 4.1.1.28). Catalysed by aromatic-L-amino-acid/L-tryptophan decarboxylase: DDC (118665896).
3. Serotonin => N-Acetylserotonin. Acetyl-CoA + Serotonin <=> CoA + N-Acetylserotonin (R02911, EC 2.3.1.87). Catalysed by arylalkylamine N-acetyltransferase: AANAT (118672357).
4. N-Acetylserotonin => Melatonin. S-Adenosyl-L-methionine + N-Acetylserotonin <=> S-Adenosyl-L-homocysteine + Melatonin (R03130, EC 2.1.1.4). Catalysed by acetylserotonin O-methyltransferase: ASMT (118657291).

## Further reactions
  L-Tryptophan => Tryptamine. L-Tryptophan <=> Tryptamine + CO2 (R00685, EC 4.1.1.105, 4.1.1.28). Catalysed by aromatic-L-amino-acid/L-tryptophan decarboxylase: DDC.
  3-Hydroxyanthranilate => Cinnavalininate. 2 3-Hydroxyanthranilate + 4 Oxygen <=> Cinnavalininate + 2 Superoxide + 2 Hydrogen peroxide + 2 H+ (R02670, EC 1.11.1.6). Catalysed by catalase: CAT (118665148).
  Indole-3-acetaldehyde => Indole-3-acetate. Indole-3-acetaldehyde + NAD+ + H2O <=> Indole-3-acetate + NADH + H+ (R02678, EC 1.2.1.3). Catalysed by aldehyde dehydrogenase (NAD+): ALDH3A2 (118649364), ALDH16A1 (118655366), ALDH1B1 (118667293), ALDH2 (118678500); aldehyde dehydrogenase family 9 member A1: ALDH9A1 (118672934); aldehyde dehydrogenase family 7 member A1: ALDH7A1 (118656151).
  L-Tryptophan => Indolepyruvate. L-Tryptophan + H2O + Oxygen <=> Indolepyruvate + Ammonia + Hydrogen peroxide (R00677, EC 1.4.3.2). Catalysed by L-amino-acid oxidase: IL4I1 (118655360), 118675115.
  L-Formylkynurenine => Formylanthranilate. L-Formylkynurenine + H2O <=> Formylanthranilate + L-Alanine (R03936, EC 3.7.1.3). Catalysed by kynureninase: KYNU.
  Formylanthranilate => Anthranilate. Formylanthranilate + H2O <=> Formate + Anthranilate (R00988, EC 3.5.1.9). Catalysed by arylformamidase: AFMID.
  L-Kynurenine => Anthranilate. L-Kynurenine + H2O <=> Anthranilate + L-Alanine (R00987, EC 3.7.1.3). Catalysed by kynureninase: KYNU.
  L-Kynurenine => 4-(2-Aminophenyl)-2,4-dioxobutanoate. L-Kynurenine + 2-Oxoglutarate <=> 4-(2-Aminophenyl)-2,4-dioxobutanoate + L-Glutamate (R01956, EC 2.6.1.7). Catalysed by kynurenine---oxoglutarate transaminase / cysteine-S-conjugate beta-lyase / glutamine---phenylpyruvate transaminase: KYAT1 (118666988), KYAT3 (118676933); kynurenine/2-aminoadipate aminotransferase: AADAT (118658626).
  3-Hydroxy-L-kynurenine => 4-(2-Amino-3-hydroxyphenyl)-2,4-dioxobutanoate. 3-Hydroxy-L-kynurenine + 2-Oxoglutarate <=> 4-(2-Amino-3-hydroxyphenyl)-2,4-dioxobutanoate + L-Glutamate (R04171, EC 2.6.1.7). Catalysed by kynurenine---oxoglutarate transaminase / cysteine-S-conjugate beta-lyase / glutamine---phenylpyruvate transaminase: KYAT1, KYAT3; kynurenine/2-aminoadipate aminotransferase: AADAT.
  3-Hydroxykynurenamine => 4,8-Dihydroxyquinoline. 3-Hydroxykynurenamine + Oxygen <=> 4,8-Dihydroxyquinoline + Ammonia + Hydrogen peroxide (R04907, EC 1.4.3.4). Catalysed by monoamine oxidase: 118653905, MAOB (118654668).
  2-Oxoadipate => Glutaryl-CoA. 2-Oxoadipate + CoA + NAD+ <=> Glutaryl-CoA + CO2 + NADH + H+ (R01933, EC 1.2.1.-). Catalysed by dihydrolipoyl dehydrogenase: DLD (118665986); 2-oxoglutarate dehydrogenase E2 component (dihydrolipoamide succinyltransferase): DLST (118658128), 118674021; 2-oxoadipate dehydrogenase E1 component: DHTKD1 (118677309).
  Glutaryl-CoA => Crotonoyl-CoA. Glutaryl-CoA + Electron-transferring flavoprotein <=> Crotonoyl-CoA + Reduced electron-transferring flavoprotein + CO2 (R02488, EC 1.3.8.6). Catalysed by glutaryl-CoA dehydrogenase: GCDH (118652578).
  Crotonoyl-CoA => (S)-3-Hydroxybutanoyl-CoA. (S)-3-Hydroxybutanoyl-CoA <=> Crotonoyl-CoA + H2O (R03026, EC 4.2.1.17). Catalysed by enoyl-CoA hydratase: ECHS1 (118669672); enoyl-CoA hydratase / 3-hydroxyacyl-CoA dehydrogenase / 3,2-trans-enoyl-CoA isomerase: EHHADH (118676759); enoyl-CoA hydratase / long-chain 3-hydroxyacyl-CoA dehydrogenase: HADHA (118669207).
  (S)-3-Hydroxybutanoyl-CoA => Acetoacetyl-CoA. (S)-3-Hydroxybutanoyl-CoA + NAD+ <=> Acetoacetyl-CoA + NADH + H+ (R01975, EC 1.1.1.35). Catalysed by 3-hydroxyacyl-CoA dehydrogenase: HADH (118673159); enoyl-CoA hydratase / 3-hydroxyacyl-CoA dehydrogenase / 3,2-trans-enoyl-CoA isomerase: EHHADH.
  Acetoacetyl-CoA => Acetyl-CoA. 2 Acetyl-CoA <=> CoA + Acetoacetyl-CoA (R00238, EC 2.3.1.9). Catalysed by acetyl-CoA C-acetyltransferase: ACAT2 (118659755), ACAT1 (118664412).
  5-Hydroxy-L-tryptophan => 5-Hydroxy-N-formylkynurenine. 5-Hydroxy-L-tryptophan + Oxygen <=> 5-Hydroxy-N-formylkynurenine (R02702, EC 1.13.11.52). Catalysed by indoleamine 2,3-dioxygenase: IDO1, IDO2.
  5-Hydroxy-N-formylkynurenine => 5-Hydroxykynurenine. 5-Hydroxy-N-formylkynurenine + H2O <=> 5-Hydroxykynurenine + Formate (R04911, EC 3.5.1.9). Catalysed by arylformamidase: AFMID.
  5-Hydroxykynurenine => 5-Hydroxykynurenamine. 5-Hydroxykynurenamine + CO2 <=> 5-Hydroxykynurenine (R04909, EC 4.1.1.28). Catalysed by aromatic-L-amino-acid/L-tryptophan decarboxylase: DDC.
  5-Hydroxykynurenamine => 4,6-Dihydroxyquinoline. 5-Hydroxykynurenamine + H2O + Oxygen <=> 4,6-Dihydroxyquinoline + Ammonia + Hydrogen peroxide + H2O (R04908, EC 1.4.3.4). Catalysed by monoamine oxidase: 118653905, MAOB.
  Serotonin => 5-Hydroxyindoleacetaldehyde. Serotonin + H2O + Oxygen <=> 5-Hydroxyindoleacetaldehyde + Ammonia + Hydrogen peroxide (R02908, EC 1.4.3.4). Catalysed by monoamine oxidase: 118653905, MAOB.
  5-Hydroxyindoleacetaldehyde => 5-Hydroxyindoleacetate. 5-Hydroxyindoleacetaldehyde + NAD+ + H2O <=> 5-Hydroxyindoleacetate + H+ + NADH (R04903, EC 1.2.1.3). Catalysed by aldehyde dehydrogenase (NAD+): ALDH3A2, ALDH16A1, ALDH1B1, ALDH2; aldehyde dehydrogenase family 9 member A1: ALDH9A1; aldehyde dehydrogenase family 7 member A1: ALDH7A1.
  5-Hydroxyindoleacetate => 5-Methoxyindoleacetate. S-Adenosyl-L-methionine + 5-Hydroxyindoleacetate <=> S-Adenosyl-L-homocysteine + 5-Methoxyindoleacetate (R04905, EC 2.1.1.4). Catalysed by acetylserotonin O-methyltransferase: ASMT.
  5-Hydroxyindoleacetaldehyde => 5-Hydroxyindoleacetate. 5-Hydroxyindoleacetaldehyde + Oxygen + H2O <=> 5-Hydroxyindoleacetate + Hydrogen peroxide (R04904, EC 1.2.3.1). Catalysed by aldehyde oxidase: AOX1 (118661030), 118661465.
  Serotonin => Formyl-5-hydroxykynurenamine. Serotonin + Oxygen <=> Formyl-5-hydroxykynurenamine (R02909, EC 1.13.11.52). Catalysed by indoleamine 2,3-dioxygenase: IDO1, IDO2.
  Melatonin => Formyl-N-acetyl-5-methoxykynurenamine. Melatonin + Oxygen <=> Formyl-N-acetyl-5-methoxykynurenamine (R03628, EC 1.13.11.52). Catalysed by indoleamine 2,3-dioxygenase: IDO1, IDO2.
  Melatonin => 6-Hydroxymelatonin. Melatonin + [Reduced NADPH---hemoprotein reductase] + Oxygen <=> 6-Hydroxymelatonin + [Oxidized NADPH---hemoprotein reductase] + H2O (R03629, EC 1.14.14.1). Catalysed by cytochrome P450 family 1 subfamily A1: 118675915; cytochrome P450 family 1 subfamily A2: 118675919; cytochrome P450 family 1 subfamily B1: 118669092.
  Tryptamine => Indole-3-acetaldehyde. Tryptamine + H2O + Oxygen <=> Indole-3-acetaldehyde + Ammonia + Hydrogen peroxide (R02173, EC 1.4.3.22, 1.4.3.4). Catalysed by monoamine oxidase: 118653905, MAOB; diamine oxidase: 118679433, 118679451.

## Modules complete in this genome
  Melatonin biosynthesis, animals, tryptophan => serotonin => melatonin (M00037)
  Tryptophan metabolism, tryptophan => kynurenine => 2-aminomuconate (M00038)
  NAD biosynthesis, tryptophan => quinolinate => NAD (M00912)
